Glycolysis in Solidesulfovibrio magneticus RS-1

Genome GCF_000010665.1 (Thermodesulfobacteriota); 14 of 18 orthologous groups present.

- Glk, Glucokinase (COG0837; EC 2.7.1.2): DMR_RS04990 (WP_015859819.1, 324 aa)
  D-glucose + ATP = D-glucose 6-phosphate + ADP + H(+)
- Pgi, Glucose-6-phosphate isomerase (COG0166; EC 5.3.1.9): DMR_RS10890 (WP_015860957.1, 549 aa)
  alpha-D-glucose 6-phosphate = beta-D-fructose 6-phosphate
- PfkA, 6-phosphofructokinase, ATP- or PPi-dependent (COG0205; EC 2.7.1.11;EC 2.7.1.90): DMR_RS16820 (WP_015862189.1, 445 aa), DMR_RS17825 (WP_015862436.1, 442 aa)
  beta-D-fructose 6-phosphate + ATP = beta-D-fructose 1,6-bisphosphate + ADP + H(+); beta-D-fructose 6-phosphate + diphosphate = beta-D-fructose 1,6-bisphosphate + phosphate + H(+)
- RbsK, 6-phosphofructokinase, ribokinase family (COG0524; EC 2.7.1.11): DMR_RS08875 (WP_015860581.1, 311 aa)
  beta-D-fructose 6-phosphate + ATP = beta-D-fructose 1,6-bisphosphate + ADP + H(+)
- Fba, Fructose bisphosphate aldolase, class II (COG0191; EC 4.1.2.13): DMR_RS21505 (WP_015863158.1, 425 aa)
  beta-D-fructose 1,6-bisphosphate = D-glyceraldehyde 3-phosphate + dihydroxyacetone phosphate
- FbaB, Fructose bisphosphate aldolase, class IA (COG1830; EC 4.1.2.13): DMR_RS02510 (WP_012750109.1, 265 aa), DMR_RS02890 (WP_012750186.1, 286 aa), DMR_RS08930 (WP_015860591.1, 266 aa), DMR_RS19915 (WP_015862849.1, 350 aa)
  beta-D-fructose 1,6-bisphosphate = D-glyceraldehyde 3-phosphate + dihydroxyacetone phosphate
- TpiA, Triosephosphate isomerase (COG0149; EC 5.3.1.1): DMR_RS08630 (WP_043600344.1, 251 aa)
  D-glyceraldehyde 3-phosphate = dihydroxyacetone phosphate
- GapA, Glyceraldehyde-3-phosphate dehydrogenase (COG0057; EC 1.2.1.12): DMR_RS09040 (WP_015860610.1, 327 aa), DMR_RS13845 (WP_015861534.1, 338 aa)
  D-glyceraldehyde 3-phosphate + phosphate + NAD(+) = (2R)-3-phospho-glyceroyl phosphate + NADH + H(+)
- Pgk, 3-phosphoglycerate kinase (COG0126; EC 2.7.2.3): DMR_RS08625 (WP_015860521.1, 400 aa)
  (2R)-3-phosphoglycerate + ATP = (2R)-3-phospho-glyceroyl phosphate + ADP
- GpmA, Phosphoglycerate mutase, BPG-dependent (COG0588; EC 5.4.2.11): DMR_RS14985 (WP_015861777.1, 249 aa)
  (2R)-2-phosphoglycerate = (2R)-3-phosphoglycerate
- GpmI, Phosphoglycerate mutase, BPG-independent (COG0696; EC 5.4.2.12): DMR_RS12145 (WP_015861211.1, 511 aa)
  (2R)-2-phosphoglycerate = (2R)-3-phosphoglycerate
- ApgM, Phosphoglycerate mutase, BPG-independent, archaeal type (COG3635; EC 5.4.2.12): DMR_RS13940 (WP_148208438.1, 409 aa)
  (2R)-2-phosphoglycerate = (2R)-3-phosphoglycerate
- Eno, Enolase (COG0148; EC 4.2.1.11): DMR_RS05320 (WP_015859881.1, 436 aa)
  (2R)-2-phosphoglycerate = phosphoenolpyruvate + H2O
- PykF, Pyruvate kinase (COG0469; EC 2.7.1.40): DMR_RS02415 (WP_012750090.1, 475 aa)
  pyruvate + ATP = phosphoenolpyruvate + ADP + H(+)
Not found in this genome: Hxk (COG5026), OxdD (COG2140), Pfk2 (COG4809), Fba1 (COG3588)
